A KEGG organism pathway
Organism: Thermoplasmatales archaeon BRNA1 (Prokaryotes > Archaea > Thermoplasmatota > unclassified Thermoplasmatales)
Projected from a reference pathway through KEGG orthologs, so not all of it need apply to this organism.
Only part of this genome's gene assignments is listed here.

## Reactions
* Quinolinate => Nicotinate D-ribonucleotide. Nicotinate D-ribonucleotide + Diphosphate + CO2 <=> Quinolinate + 5-Phospho-alpha-D-ribose 1-diphosphate (R03348, EC 2.4.2.19). Catalysed by nicotinate-nucleotide pyrophosphorylase (carboxylating): TALC_00188.

This pathway is Nicotinate and nicotinamide metabolism - Thermoplasmatales archaeon BRNA1.
KEGG pathway tar00760
Class: Metabolism > Metabolism of cofactors and vitamins
